LPS core biosynthesis in Bartonella rochalimae ATCC BAA-1498

Class: Bacterial outer membrane biogenesis. Proteins placed by automatic annotation (unreviewed entries).

Member: lipid IVA 3-deoxy-D-manno-octulosonic acid transferase (EC 2.4.99.12). Genes: O99_00119 (A0A067WEV7)
  lipid IVA (E. coli) + CMP-3-deoxy-beta-D-manno-octulosonate = alpha-Kdo-(2->6)-lipid IVA (E. coli) + CMP + H(+) [RHEA:28066]
